XMP biosynthesis via salvage pathway in Nitrincola lacisaponensis

Class: Purine metabolism. Proteins placed by automatic annotation (unreviewed entries).

Sub-pathway: XMP from xanthine
Step 1 of 1: xanthine phosphoribosyltransferase (EC 2.4.2.22); hypoxanthine phosphoribosyltransferase (EC 2.4.2.8). Genes: gpt (ADINL_0765, A0A063Y1G9)
  XMP + diphosphate = xanthine + 5-phospho-alpha-D-ribose 1-diphosphate [RHEA:10800]
  GMP + diphosphate = guanine + 5-phospho-alpha-D-ribose 1-diphosphate [RHEA:25424]
  IMP + diphosphate = hypoxanthine + 5-phospho-alpha-D-ribose 1-diphosphate [RHEA:17973]
